Pathway: Peptidoglycan biosynthesis - Psychrobacter urativorans
KEGG pathway pur00550
Organism: Psychrobacter urativorans (Prokaryotes > Bacteria > other Gammaproteobacteria > Psychrobacter)
Derived from the reference map by orthology, which does not show that the pathway is active here.
Class: Metabolism > Glycan biosynthesis and metabolism

Peptidoglycan is a macromolecule made of long aminosugar strands cross-linked by short peptides. It forms the cell wall in bacteria surrounding the cytoplasmic membrane. The glycan strands are typically comprised of repeating N-acetylglucosamine (GlcNAc) and N-acetylmuramic acid (MurNAc) disaccharides. Each MurNAc is linked to a peptide of three to five amino acid residues. Disaccharide subunits are first assembled on the cytoplasmic side of the bacterial membrane on a polyisoprenoid anchor (lipid I and II). Polymerization of disaccharide subunits by transglycosylases and cross-linking of glycan strands by transpeptidases occur on the other side of the membrane. Bacterial cell wall biosynthesis inhibitors form a major class of antibiotics.

Reactions
* UDP-N-acetyl-alpha-D-glucosamine => UDP-N-acetyl-3-(1-carboxyvinyl)-D-glucosamine. Phosphoenolpyruvate + UDP-N-acetyl-alpha-D-glucosamine <=> UDP-N-acetyl-3-(1-carboxyvinyl)-D-glucosamine + Orthophosphate (R00660, EC 2.5.1.7). Catalysed by UDP-N-acetylglucosamine 1-carboxyvinyltransferase: AOC03_05040.
* UDP-N-acetyl-3-(1-carboxyvinyl)-D-glucosamine => UDP-N-acetylmuramate. UDP-N-acetylmuramate + NAD+ <=> UDP-N-acetyl-3-(1-carboxyvinyl)-D-glucosamine + NADH + H+ (R03191, EC 1.3.1.98). Catalysed by UDP-N-acetylmuramate dehydrogenase: AOC03_00250.
* UDP-N-acetylmuramate => UDP-N-acetylmuramoyl-L-alanine. ATP + UDP-N-acetylmuramate + L-Alanine <=> ADP + Orthophosphate + UDP-N-acetylmuramoyl-L-alanine (R03193, EC 6.3.2.8). Catalysed by UDP-N-acetylmuramate--alanine ligase: murC (AOC03_04240).
* UDP-N-acetylmuramoyl-L-alanine => UDP-N-acetylmuramoyl-L-alanyl-D-glutamate. ATP + UDP-N-acetylmuramoyl-L-alanine + D-Glutamate <=> ADP + Orthophosphate + UDP-N-acetylmuramoyl-L-alanyl-D-glutamate (R02783, EC 6.3.2.9). Catalysed by UDP-N-acetylmuramoylalanine--D-glutamate ligase: murD (AOC03_05755).
* UDP-N-acetylmuramoyl-L-alanyl-gamma-D-glutamyl-L-lysine + D-Alanyl-D-alanine => UDPMurNAc(oyl-L-Ala-D-gamma-Glu-L-Lys-D-Ala-D-Ala). ATP + UDP-N-acetylmuramoyl-L-alanyl-gamma-D-glutamyl-L-lysine + D-Alanyl-D-alanine <=> ADP + Orthophosphate + UDPMurNAc(oyl-L-Ala-D-gamma-Glu-L-Lys-D-Ala-D-Ala) (R04573, EC 6.3.2.10). Catalysed by UDP-N-acetylmuramoyl-tripeptide--D-alanyl-D-alanine ligase: AOC03_05840.
* UDPMurNAc(oyl-L-Ala-D-gamma-Glu-L-Lys-D-Ala-D-Ala) + di-trans,poly-cis-Undecaprenyl phosphate => MurAc(oyl-L-Ala-D-gamma-Glu-L-Lys-D-Ala-D-Ala)-diphospho-undecaprenol. UDPMurNAc(oyl-L-Ala-D-gamma-Glu-L-Lys-D-Ala-D-Ala) + di-trans,poly-cis-Undecaprenyl phosphate <=> UMP + MurAc(oyl-L-Ala-D-gamma-Glu-L-Lys-D-Ala-D-Ala)-diphospho-undecaprenol (R05629, EC 2.7.8.13). Catalysed by phospho-N-acetylmuramoyl-pentapeptide-transferase: AOC03_05835.
* MurAc(oyl-L-Ala-D-gamma-Glu-L-Lys-D-Ala-D-Ala)-diphospho-undecaprenol => Undecaprenyl-diphospho-N-acetylmuramoyl-(N-acetylglucosamine)-L-alanyl-gamma-D-glutamyl-L-lysyl-D-alanyl-D-alanine. MurAc(oyl-L-Ala-D-gamma-Glu-L-Lys-D-Ala-D-Ala)-diphospho-undecaprenol + UDP-N-acetyl-alpha-D-glucosamine <=> Undecaprenyl-diphospho-N-acetylmuramoyl-(N-acetylglucosamine)-L-alanyl-gamma-D-glutamyl-L-lysyl-D-alanyl-D-alanine + UDP (R05662, EC 2.4.1.227). Catalysed by UDP-N-acetylglucosamine--N-acetylmuramyl-(pentapeptide) pyrophosphoryl-undecaprenol N-acetylglucosamine transferase: murG (AOC03_04245).
* UDP-N-acetylmuramoyl-L-alanyl-D-glutamate => UDP-N-acetylmuramoyl-L-alanyl-gamma-D-glutamyl-meso-2,6-diaminopimelate. ATP + UDP-N-acetylmuramoyl-L-alanyl-D-glutamate + meso-2,6-Diaminoheptanedioate <=> ADP + Orthophosphate + UDP-N-acetylmuramoyl-L-alanyl-gamma-D-glutamyl-meso-2,6-diaminopimelate (R02788, EC 6.3.2.13). Catalysed by UDP-N-acetylmuramoyl-L-alanyl-D-glutamate--2,6-diaminopimelate ligase: AOC03_05845.
* UDP-N-acetylmuramoyl-L-alanyl-gamma-D-glutamyl-meso-2,6-diaminopimelate + D-Alanyl-D-alanine => UDP-N-acetylmuramoyl-L-alanyl-D-glutamyl-6-carboxy-L-lysyl-D-alanyl-D-alanine. ATP + UDP-N-acetylmuramoyl-L-alanyl-gamma-D-glutamyl-meso-2,6-diaminopimelate + D-Alanyl-D-alanine <=> ADP + Orthophosphate + UDP-N-acetylmuramoyl-L-alanyl-D-glutamyl-6-carboxy-L-lysyl-D-alanyl-D-alanine (R04617, EC 6.3.2.10). Catalysed by UDP-N-acetylmuramoyl-tripeptide--D-alanyl-D-alanine ligase: AOC03_05840.
* UDP-N-acetylmuramoyl-L-alanyl-D-glutamyl-6-carboxy-L-lysyl-D-alanyl-D-alanine + di-trans,poly-cis-Undecaprenyl phosphate => Undecaprenyl-diphospho-N-acetylmuramoyl-L-alanyl-D-glutamyl-meso-2,6-diaminopimeloyl-D-alanyl-D-alanine. UDP-N-acetylmuramoyl-L-alanyl-D-glutamyl-6-carboxy-L-lysyl-D-alanyl-D-alanine + di-trans,poly-cis-Undecaprenyl phosphate <=> UMP + Undecaprenyl-diphospho-N-acetylmuramoyl-L-alanyl-D-glutamyl-meso-2,6-diaminopimeloyl-D-alanyl-D-alanine (R05630, EC 2.7.8.13). Catalysed by phospho-N-acetylmuramoyl-pentapeptide-transferase: AOC03_05835.
* Undecaprenyl-diphospho-N-acetylmuramoyl-L-alanyl-D-glutamyl-meso-2,6-diaminopimeloyl-D-alanyl-D-alanine => Undecaprenyl-diphospho-N-acetylmuramoyl-(N-acetylglucosamine)-L-alanyl-D-glutamyl-meso-2,6-diaminopimeloyl-D-alanyl-D-alanine. Undecaprenyl-diphospho-N-acetylmuramoyl-L-alanyl-D-glutamyl-meso-2,6-diaminopimeloyl-D-alanyl-D-alanine + UDP-N-acetyl-alpha-D-glucosamine <=> Undecaprenyl-diphospho-N-acetylmuramoyl-(N-acetylglucosamine)-L-alanyl-D-glutamyl-meso-2,6-diaminopimeloyl-D-alanyl-D-alanine + UDP (R05032, EC 2.4.1.227). Catalysed by UDP-N-acetylglucosamine--N-acetylmuramyl-(pentapeptide) pyrophosphoryl-undecaprenol N-acetylglucosamine transferase: murG.
* UDP-N-acetyl-3-(1-carboxyvinyl)-D-glucosamine => UDP-N-acetylmuramate. UDP-N-acetylmuramate + NADP+ <=> UDP-N-acetyl-3-(1-carboxyvinyl)-D-glucosamine + NADPH + H+ (R03192, EC 1.3.1.98). Catalysed by UDP-N-acetylmuramate dehydrogenase: AOC03_00250.
* D-Alanine <=> D-Alanyl-D-alanine. ATP + 2 D-Alanine <=> ADP + Orthophosphate + D-Alanyl-D-alanine (R01150, EC 6.3.2.4). Catalysed by D-alanine-D-alanine ligase: AOC03_04235.
* trans,trans-Farnesyl diphosphate => di-trans,poly-cis-Undecaprenyl diphosphate. trans,trans-Farnesyl diphosphate + 8 Isopentenyl diphosphate <=> di-trans,poly-cis-Undecaprenyl diphosphate + 8 Diphosphate (R06447, EC 2.5.1.31). Catalysed by undecaprenyl diphosphate synthase: AOC03_10645.
* di-trans,poly-cis-Undecaprenyl diphosphate => di-trans,poly-cis-Undecaprenyl phosphate. di-trans,poly-cis-Undecaprenyl diphosphate + H2O <=> di-trans,poly-cis-Undecaprenyl phosphate + Orthophosphate (R05627, EC 3.6.1.27). Catalysed by undecaprenyl-diphosphatase: AOC03_03960.

Other genes on the map
* AOC03_09590: monofunctional biosynthetic peptidoglycan transglycosylase [K03814; EC 2.4.99.28]
* AOC03_04940: penicillin-binding protein 1A [K05366; EC 2.4.99.28, 3.4.16.4]
* AOC03_10970: penicillin-binding protein 1B [K05365; EC 2.4.99.28, 3.4.16.4]
* AOC03_03005: penicillin-binding protein [K05515; EC 3.4.16.4]
* AOC03_05850: peptidoglycan synthetase [K03587; EC 3.4.16.4]
